Pathway: Caprolactam degradation - Alloalcanivorax dieselolei
KEGG pathway adi00930
Organism: Alloalcanivorax dieselolei (Prokaryotes > Bacteria > other Gammaproteobacteria > Alloalcanivorax)
The steps and any description are KEGG's general ones. This genome's genes are matched to them by orthology.
Class: Metabolism > Xenobiotics biodegradation and metabolism

[Reactions]
* epsilon-Caprolactone => 6-Hydroxyhexanoic acid. epsilon-Caprolactone + H2O <=> 6-Hydroxyhexanoic acid (R03751, EC 3.1.1.17). Catalysed by gluconolactonase: B5T_01627.
* 6-Hydroxyhexanoic acid => Adipate semialdehyde. 6-Hydroxyhexanoic acid + NADP+ <=> Adipate semialdehyde + NADPH + H+ (R05231, EC 1.1.1.2). Catalysed by alcohol dehydrogenase (NADP+): akr1a1 (B5T_00396).
* Adipyl-CoA => 5-Carboxy-2-pentenoyl-CoA. Adipyl-CoA + FAD <=> 5-Carboxy-2-pentenoyl-CoA + FADH2 (R06943, EC 1.3.99.-). Catalysed by acyl-CoA dehydrogenase: B5T_00403, B5T_01683, B5T_02024.
* 5-Carboxy-2-pentenoyl-CoA => (3S)-3-Hydroxyadipyl-CoA. 5-Carboxy-2-pentenoyl-CoA + H2O <=> (3S)-3-Hydroxyadipyl-CoA (R06942, EC 4.2.1.17). Catalysed by 3-hydroxyacyl-CoA dehydrogenase / enoyl-CoA hydratase / 3-hydroxybutyryl-CoA epimerase: fadB3 (B5T_02905); 3-hydroxyacyl-CoA dehydrogenase / enoyl-CoA hydratase / 3-hydroxybutyryl-CoA epimerase / enoyl-CoA isomerase: fadB (B5T_01517).
* (3S)-3-Hydroxyadipyl-CoA => 3-Oxoadipyl-CoA. (3S)-3-Hydroxyadipyl-CoA + NAD+ <=> 3-Oxoadipyl-CoA + NADH + H+ (R06941, EC 1.1.1.35). Catalysed by 3-hydroxyacyl-CoA dehydrogenase / enoyl-CoA hydratase / 3-hydroxybutyryl-CoA epimerase: fadB3; 3-hydroxyacyl-CoA dehydrogenase / enoyl-CoA hydratase / 3-hydroxybutyryl-CoA epimerase / enoyl-CoA isomerase: fadB.
* Cyclohexyl isocyanide => N-Cyclohexylformamide. N-Cyclohexylformamide <=> Cyclohexyl isocyanide + H2O (R05771, EC 4.2.1.103). Catalysed by cyclohexyl-isocyanide hydratase: B5T_01317.
* Cyclohexane => Cyclohexanol. Cyclohexane + Oxygen + NADH + H+ <=> Cyclohexanol + NAD+ + H2O (R06945, EC 1.14.15.3). Catalysed by alkane 1-monooxygenase: alkB2 (B5T_00103), B5T_00721, B5T_04393.
